MapMan bin: Chromatin organisation > nucleosome remodeling > SWI/SNF chromatin remodeling complexes
Species: Malus domestica
Database: MapMan bin assignment (PLAZA 5.0)
Identifier: 12.4.1
Parent bin: Chromatin organisation > nucleosome remodeling
Child terms with annotated genes: Chromatin organisation > nucleosome remodeling > SWI/SNF chromatin remodeling complexes > core modules (22); Chromatin organisation > nucleosome remodeling > SWI/SNF chromatin remodeling complexes > BAF-type modules (13); Chromatin organisation > nucleosome remodeling > SWI/SNF chromatin remodeling complexes > plant-specific components (17)

Chromatin organisation > nucleosome remodeling > SWI/SNF chromatin remodeling complexes > core modules (22):
MD10G1320100 MD00G1041900 MD00G1030000 MD13G1137100 MD16G1187800 MD13G1174700 MD05G1067900 MD01G1065800 MD07G1012400 MD17G1012300 MD07G1134800 MD02G1309300 MD13G1186900 MD06G1143000 MD14G1152600 MD10G1077800 MD00G1206800 MD16G1176400 MD05G1344100 MD09G1011600 MD06G1137800 MD14G1158200

Chromatin organisation > nucleosome remodeling > SWI/SNF chromatin remodeling complexes > BAF-type modules (13):
- MD16G1284400
- MD03G1193400
- MD05G1135100
- MD12G1244500
- MD11G1215500
- MD11G1209600
- MD04G1227900
- MD06G1010000
- MD10G1140600
- MD10G1329900
- MD05G1356800
- MD03G1199100
- MD01G1239600

Chromatin organisation > nucleosome remodeling > SWI/SNF chromatin remodeling complexes > plant-specific components (17):
MD16G1218200 MD17G1058500 MD06G1057100 MD04G1062800 MD08G1139100 MD13G1203000 MD05G1176000 MD02G1040200 MD15G1145100 MD09G1065800 MD06G1200700 MD00G1115900 MD14G1210400 MD10G1165100 MD04G1005500 MD05G1175800 MD15G1117100
